# Corynebacterium pseudotuberculosis 43

Carbohydrate-active enzymes of this genome, by CAZy family (locus or protein name [GenBank protein]).
Taxonomy ID: 1719
Lineage: cellular organisms; Bacteria; Bacillati; Actinomycetota; Actinomycetes; Mycobacteriales; Corynebacteriaceae; Corynebacterium
Glycoside Hydrolases (GH) in 17 proteins; GlycosylTransferases (GT) in 26 proteins; Carbohydrate Esterases (CE) in 5 proteins; Carbohydrate-Binding Modules (CBM) in 3 proteins

GH3 (1): A4R64_09795 [APB23948.1]
GH13 (2): A4R64_04380 [APB23024.1]; A4R64_00275 [APB22290.1]
GH18 (1): A4R64_09595 [APB23909.1]
GH25 (1): A4R64_00370 [APB24101.1]
GH32 (1): A4R64_04025 [APB22958.1]
GH33 (1): A4R64_02065 [APB22605.1]
GH76 (1): A4R64_09430 [APB23882.1]
GH77 (1): A4R64_07700 [APB23591.1]
GH183 (1): A4R64_01060 [APB22423.1]
GHnc (4): A4R64_03655 [APB22890.1]; A4R64_03500 [APB22862.1]; A4R64_03075 [APB22785.1]; A4R64_03170 [APB22801.1]
GT2 (4): A4R64_09925 [APB23972.1]; A4R64_05185 [APB23155.1]; A4R64_00590 [APB22347.1]; A4R64_02625 [APB22706.1]
GT4 (6): A4R64_06005 [APB23298.1]; A4R64_07190 [APB23507.1]; A4R64_01555 (fragment) [APB22515.1]; A4R64_09820 [APB23953.1]; A4R64_04035 [APB22960.1]; A4R64_01350 [APB22476.1]
GT20 (1): A4R64_08900 [APB23789.1]
GT28 (1): A4R64_07075 [APB23484.1]
GT35 (1): A4R64_06845 [APB23441.1]
GT39 (1): A4R64_03470 [APB22856.1]
GT51 (2): A4R64_01080 [APB22426.1]; A4R64_10295 [APB24035.1]
GT53 (1): A4R64_00545 [APB22339.1]
GT81 (1): A4R64_04010 [APB22955.1]
GT85 (1): A4R64_00550 [APB22340.1]
GT87 (3): A4R64_09215 [APB23844.1]; A4R64_10130 [APB24009.1]; A4R64_09900 [APB23967.1]
GT89 (1): A4R64_09910 [APB23969.1]
GT119 (2): A4R64_07080 [APB23485.1]; A4R64_00210 [APB22281.1]
GTnc (1): A4R64_06085 [APB23307.1]
CE1 (2): A4R64_09895 [APB23966.1]; A4R64_09905 [APB23968.1]
CE9 (1): A4R64_10405 [APB24054.1]
CE14 (2): A4R64_03710 [APB22899.1]; A4R64_03945 [APB22942.1]
CBM48+GH13 (3): A4R64_03605 [APB24142.1]; A4R64_06945 [APB23460.1]; A4R64_04375 [APB23023.1]